Organism: Cucumis sativus L.
Source: MapMan bin assignment (PLAZA 5.0)

Genes assigned to this bin (1):
- CsaV3_4G034010

MapMan bin: Cytoskeleton organisation > microtubular network > microtubule Tubulin heterodimer formation > gamma-Tubulin Ring Complex (gamma-TuRC) > component GCP5
Identifier: 20.1.2.1.5
Parent bin: Cytoskeleton organisation > microtubular network > microtubule Tubulin heterodimer formation > gamma-Tubulin Ring Complex (gamma-TuRC)
